Caffeine metabolism - Homalodisca vitripennis (glassy-winged sharpshooter)
KEGG pathway hvi00232
Organism: Homalodisca vitripennis (glassy-winged sharpshooter) (Eukaryotes > Animals > Insects > other Insecta)
Derived from the reference map by orthology, which does not show that the pathway is active here.
Class: Metabolism > Biosynthesis of other secondary metabolites

[Reactions]
  1-Methylxanthine => 1-Methyluric acid. 1-Methylxanthine + H2O + Oxygen <=> 1-Methyluric acid + Hydrogen peroxide (R07942, EC 1.17.3.2). Catalysed by xanthine dehydrogenase/oxidase: 124353553, 124353562, 124353847, ry (124356567), 124361276, 124364531, 124365030, 124365448, 124368019, 124368021, 124369924, 124373373, 124373399.
  1,7-Dimethylxanthine => 1,7-Dimethyluric acid. 1,7-Dimethylxanthine + Oxygen + H2O <=> 1,7-Dimethyluric acid + Hydrogen peroxide (R07977, EC 1.17.3.2). Catalysed by xanthine dehydrogenase/oxidase: 124353553, 124353562, 124353847, ry, 124361276, 124364531, 124365030, 124365448, 124368019, 124368021, 124369924, 124373373, 124373399.
  Theobromine => 3,7-Dimethyluric acid. Theobromine + H2O + Oxygen <=> 3,7-Dimethyluric acid + Hydrogen peroxide (R07978, EC 1.17.3.2). Catalysed by xanthine dehydrogenase/oxidase: 124353553, 124353562, 124353847, ry, 124361276, 124364531, 124365030, 124365448, 124368019, 124368021, 124369924, 124373373, 124373399.
  7-Methylxanthine => 7-Methyluric acid. 7-Methylxanthine + Oxygen + H2O <=> 7-Methyluric acid + Hydrogen peroxide (R07979, EC 1.17.3.2). Catalysed by xanthine dehydrogenase/oxidase: 124353553, 124353562, 124353847, ry, 124361276, 124364531, 124365030, 124365448, 124368019, 124368021, 124369924, 124373373, 124373399.
